Organism: Setaria viridis
Source: MapMan bin assignment (PLAZA 5.0)

Genes assigned to this bin (2):
- LOC117835865 (uncharacterized LOC117835865)
- LOC117857158 (uncharacterized LOC117857158)

MapMan bin: Amino acid metabolism > amino acid racemization > PLP-independent amino acid racemase
Identifier: 4.3.2
Parent bin: Amino acid metabolism > amino acid racemization
